AGORA2 Timonella senegalensis JC301: NAD metabolism
Organism: Timonella senegalensis JC301
17 reactions and 12 genes.

reaction | equation | compartment | EC | gene rule | PMID
L-aspartate oxidase | L-aspartate + H2O + O2 → Hydrogen peroxide + Ammonium + Oxaloacetate | cytosol | 1.4.3.16 | HGSM_RS11280 | -
L-aspartate oxidase | L-aspartate + Fumarate → H+ + Iminoaspartate + Succinate | cytosol | 1.4.3.16 | - | -
quinolinate synthase | Dihydroxyacetone phosphate + Iminoaspartate → 2 H2O + phosphate + quinolinate(2-) | cytosol | 4.1.99.- | HGSM_RS05940 | -
Nicotinate-Nucleotide Diphosphorylase (Carboxylating) | 2 H+ + 5-Phospho-alpha-D-ribose 1-diphosphate + quinolinate(2-) → CO2 + Nicotinate D-ribonucleotide + Diphosphate | cytosol | 2.4.2.19 | HGSM_RS11285 | -
Nicotinate-Nucleotide Adenylyltransferase | ATP + H+ + Nicotinate D-ribonucleotide → Deamino-NAD+ + Diphosphate | cytosol | 2.7.7.1, 2.7.7.18 | HGSM_RS04960 | -
NAD synthase (nh3) | ATP + Deamino-NAD+ + Ammonium → AMP + H+ + NAD+ + Diphosphate | cytosol | 6.3.1.5, 6.3.5.1 | HGSM_RS05835 | -
NAD Synthase (Glutamine-Hydrolysing) | ATP + Deamino-NAD+ + L-glutamine + H2O → AMP + L-glutamate + H+ + NAD+ + Diphosphate | cytosol | 6.3.5.1 | HGSM_RS05835 | -
Nicotinate-nucleotide dimethylbenzimidazole phosphoribosyltransferase | 5,6-Dimethylbenzimidazole + Nicotinate D-ribonucleotide → N1-(5-Phospho-alpha-D-ribosyl)-5,6-dimethylbenzimidazole + H+ + Nicotinate | cytosol | 2.4.2.21 | - | -
NAPRTase | H+ + Nicotinate + 5-Phospho-alpha-D-ribose 1-diphosphate → Nicotinate D-ribonucleotide + Diphosphate | cytosol | 2.4.2.11 | HGSM_RS08995 | -
nucleotide phosphatase | H+ + Nicotinate + alpha-D-Ribose 1-phosphate ⇌ Nicotinate D-ribonucleoside + phosphate | cytosol | 2.4.2.1 | HGSM_RS08495 | -
L-aspartate oxidase | L-aspartate + O2 → Hydrogen peroxide + H+ + Iminoaspartate | cytosol | 1.4.3.16 | HGSM_RS11280 | -
NAD Kinase | ATP + NAD+ → ADP + H+ + NADP+ | cytosol | 2.7.1.23 | HGSM_RS07760 | -
NAD kinase (dTTP) | dTTP + NAD+ → dTDP + H+ + NADP+ | cytosol | 2.7.1.23 | HGSM_RS07760 | -
Purine-Nucleoside Phosphorylase | phosphate + N-Ribosylnicotinamide ⇌ H+ + Nicotinamide + alpha-D-Ribose 1-phosphate | cytosol | 2.4.2.-, 2.4.2.1 | HGSM_RS08495 | -
nicotinamidase | H2O + Nicotinamide → Nicotinate + Ammonium | cytosol | 3.5.1.19 | HGSM_RS04085 or HGSM_RS11710 | -
NAD(P) transhydrogenase (B-specific) | NAD+ + NADPH ⇌ NADH + NADP+ | cytosol | 1.6.1.1 | HGSM_RS12985 or HGSM_RS12990 | -
NAD(P) transhydrogenase | 2 H+ [extracellular space] + NADH [cytosol] + NADP+ [cytosol] → 2 H+ [cytosol] + NAD+ [cytosol] + NADPH [cytosol] | several | 1.6.1.1 | HGSM_RS12985 and HGSM_RS12990 | -

Genes: HGSM_RS11280, HGSM_RS07760, HGSM_RS05835, HGSM_RS08995, HGSM_RS04085, HGSM_RS11710, HGSM_RS04960, HGSM_RS11285, HGSM_RS08495, HGSM_RS05940, HGSM_RS12985, HGSM_RS12990